Organism: Methanocella conradii HZ254. Proteins placed by automatic annotation (unreviewed entries).

Member: aspartate 1-decarboxylase (EC 4.1.1.11); tyrosine decarboxylase (EC 4.1.1.25). Genes: mfnA (Mtc_0699, H8I8I7)
  L-aspartate + H(+) = beta-alanine + CO2 [RHEA:19497]
  L-tyrosine + H(+) = tyramine + CO2 [RHEA:14345]
Member: (5-formylfuran-3-yl)methyl phosphate synthase (EC 4.2.3.153). Genes: mfnB (Mtc_0569, H8I5L5)
  2 D-glyceraldehyde 3-phosphate = 4-(hydroxymethyl)-2-furancarboxaldehyde phosphate + phosphate + 2 H2O [RHEA:43536]

Pathway: methanofuran biosynthesis (cofactor biosynthesis) in Methanocella conradii HZ254.
